Organism: Secale cereale
Source: MapMan bin assignment (PLAZA 5.0)

Subgroup 1 (1):
GWHGASIY002046

Subgroup 2 (7):
GWHGASIY036329, GWHGASIY003179, GWHGASIY019573, GWHGASIY026616, GWHGASIY036328, GWHGASIY002530, GWHGASIY026617

Subgroup 3 (2):
GWHGASIY037532, GWHGASIY037531

COP1-SPA subcomplex (3):
GWHGASIY005296, GWHGASIY015918, GWHGASIY033418

MapMan bin: Protein homeostasis > ubiquitin-proteasome system > ubiquitin-fold protein conjugation > Cullin-based ubiquitylation complexes > CUL4-DDB1 E3 ubiquitin ligase complexes > substrate adaptor activities
Identifier: 19.2.2.8.3.4
Parent bin: Protein homeostasis > ubiquitin-proteasome system > ubiquitin-fold protein conjugation > Cullin-based ubiquitylation complexes > CUL4-DDB1 E3 ubiquitin ligase complexes
Child terms with annotated genes: Protein homeostasis > ubiquitin-proteasome system > ubiquitin-fold protein conjugation > Cullin-based ubiquitylation complexes > CUL4-DDB1 E3 ubiquitin ligase complexes > substrate adaptor activities > substrate adaptor (OZS3) (1); Protein homeostasis > ubiquitin-proteasome system > ubiquitin-fold protein conjugation > Cullin-based ubiquitylation complexes > CUL4-DDB1 E3 ubiquitin ligase complexes > substrate adaptor activities > substrate adaptor (ABD1) (7); Protein homeostasis > ubiquitin-proteasome system > ubiquitin-fold protein conjugation > Cullin-based ubiquitylation complexes > CUL4-DDB1 E3 ubiquitin ligase complexes > substrate adaptor activities > substrate adaptor (ASG2) (2); Protein homeostasis > ubiquitin-proteasome system > ubiquitin-fold protein conjugation > Cullin-based ubiquitylation complexes > CUL4-DDB1 E3 ubiquitin ligase complexes > substrate adaptor activities > COP1-SPA substrate adaptor subcomplex (3)
